MapMan bin: Cell wall organisation > lignin > monolignol biosynthesis > Cyt-P450 hydroxylase electron supply > NADPH:cytochrome P450 reductase (ATR)
Species: Beta vulgaris subsp. vulgaris
Database: MapMan bin assignment (MapMan store resource 534)
Identifier: 21.6.1.10.1
Parent bin: Cell wall organisation > lignin > monolignol biosynthesis > Cyt-P450 hydroxylase electron supply

Genes assigned to this bin (2):
- bv1_020220_oaat
- bv8_198620_mxzc
